NAD(+) biosynthesis in Podarcis muralis

Class: Cofactor biosynthesis. Proteins placed by automatic annotation (unreviewed entries).

Sub-pathway: nicotinamide D-ribonucleotide from 5-phospho-alpha-D-ribose 1-diphosphate and nicotinamide
Step 1 of 1: nicotinamide phosphoribosyltransferase (EC 2.4.2.12). Genes: NAMPT (A0A670J6S4)
  beta-nicotinamide D-ribonucleotide + diphosphate = 5-phospho-alpha-D-ribose 1-diphosphate + nicotinamide + H(+) [RHEA:16149]

Sub-pathway: nicotinate D-ribonucleotide from nicotinate
Step 1 of 1: nicotinate phosphoribosyltransferase (EC 6.3.4.21). Genes: NAPRT (A0A670I8F8)
  5-phospho-alpha-D-ribose 1-diphosphate + nicotinate + ATP + H2O = nicotinate beta-D-ribonucleotide + ADP + phosphate + diphosphate [RHEA:36163]

Sub-pathway: quinolinate from L-kynurenine
Step 1 of 3: kynurenine 3-monooxygenase (EC 1.14.13.9). Genes: KMO (A0A670HW31)
  L-kynurenine + NADPH + O2 + H(+) = 3-hydroxy-L-kynurenine + NADP(+) + H2O [RHEA:20545]
Step 2 of 3: kynureninase (EC 3.7.1.3). Genes: LOC114604750 (A0A670IGQ9)
  L-kynurenine + H2O = anthranilate + L-alanine + H(+) [RHEA:16813]
  3-hydroxy-L-kynurenine + H2O = 3-hydroxyanthranilate + L-alanine + H(+) [RHEA:25143]
Step 2 of 3: kynureninase (EC 3.7.1.3). Genes: LOC114604750 (A0A670IG56)
  3-hydroxy-L-kynurenine + H2O = 3-hydroxyanthranilate + L-alanine + H(+) [RHEA:25143]
  L-kynurenine + H2O = anthranilate + L-alanine + H(+) [RHEA:16813]
Step 3 of 3: 3-hydroxyanthranilate 3,4-dioxygenase (EC 1.13.11.6). Genes: HAAO (A0A670JUL5)
  3-hydroxyanthranilate + O2 = (2Z,4Z)-2-amino-3-carboxymuconate 6-semialdehyde [RHEA:17953]

Sub-pathway: nicotinate D-ribonucleotide from quinolinate
Step 1 of 1: nicotinate-nucleotide diphosphorylase (carboxylating) (EC 2.4.2.19). Genes: QPRT (A0A670JD42)
  nicotinate beta-D-ribonucleotide + CO2 + diphosphate = quinolinate + 5-phospho-alpha-D-ribose 1-diphosphate + 2 H(+) [RHEA:12733]

Sub-pathway: deamido-NAD(+) from nicotinate D-ribonucleotide
Step 1 of 1: nicotinate-nucleotide adenylyltransferase (EC 2.7.7.18); nicotinamide-nucleotide adenylyltransferase (EC 2.7.7.1). Genes: ENSPMRG00000000523.1 (A0A670HLK8), NMNAT3 (A0A670JNK1)
  nicotinate beta-D-ribonucleotide + ATP + H(+) = deamido-NAD(+) + diphosphate [RHEA:22860]
  beta-nicotinamide D-ribonucleotide + ATP + H(+) = diphosphate + NAD(+) [RHEA:21360]

Sub-pathway: NAD(+) from deamido-NAD(+) (L-Gln route)
Step 1 of 1: NAD(+) synthase (glutamine-hydrolyzing) (EC 6.3.5.1). Genes: NADSYN1 (A0A670IEB3)
  deamido-NAD(+) + L-glutamine + ATP + H2O = L-glutamate + AMP + diphosphate + NAD(+) + H(+) [RHEA:24384]
